L-methionine biosynthesis via de novo pathway in Aquisalinus flavus

Class: Amino-acid biosynthesis. Proteins placed by automatic annotation (unreviewed entries).

Sub-pathway: L-homocysteine from O-succinyl-L-homoserine
Step 1 of 1. Genes: metZ (GCM10011342_21820, A0A8J2Y832)
  O-succinyl-L-homoserine + hydrogen sulfide = L-homocysteine + succinate [RHEA:27826]

Sub-pathway: L-homoserine from L-aspartate
Step 1 of 3: aspartate kinase (EC 2.7.2.4). Genes: GCM10011342_11720 (A0A8J2V2K7)
  L-aspartate + ATP = 4-phospho-L-aspartate + ADP [RHEA:23776]
Step 2 of 3: aspartate-semialdehyde dehydrogenase (EC 1.2.1.11). Genes: asd (GCM10011342_17140, A0A8J2V1L6)
  L-aspartate 4-semialdehyde + phosphate + NADP(+) = 4-phospho-L-aspartate + NADPH + H(+) [RHEA:24284]

Sub-pathway: L-methionine from L-homocysteine (MetH route)
Step 1 of 1: methionine synthase (EC 2.1.1.13). Genes: GCM10011342_15990 (A0A8J2V333)
  (6S)-5-methyl-5,6,7,8-tetrahydrofolate + L-homocysteine = (6S)-5,6,7,8-tetrahydrofolate + L-methionine [RHEA:11172]

Sub-pathway: O-acetyl-L-homoserine from L-homoserine
Step 1 of 1: homoserine O-acetyltransferase (EC 2.3.1.31). Genes: metX (GCM10011342_19140, A0A8J2V3A3)
  L-homoserine + acetyl-CoA = O-acetyl-L-homoserine + CoA [RHEA:13701]

Not placed at a step:
Other members. Genes: GCM10011342_10260 (A0A8J2Y6H7)
